A KEGG organism pathway
Organism: Wenyingzhuangia fucanilytica (Prokaryotes > Bacteria > Bacteroidota > Wenyingzhuangia)
The steps and any description are KEGG's general ones. This genome's genes are matched to them by orthology.

Reaction sequence 1:
1) D-Fructose 6-phosphate <=> D-Mannose 6-phosphate. D-Mannose 6-phosphate <=> D-Fructose 6-phosphate (R00772, EC 5.3.1.8). Catalysed by mannose-6-phosphate isomerase: AXE80_01040.
2) D-Mannose 6-phosphate <=> D-Mannose 1-phosphate (R01818, EC 5.4.2.8). Catalysed by phosphomannomutase: AXE80_10015.
3) D-Mannose 1-phosphate <=> GDP-mannose. GTP + D-Mannose 1-phosphate <=> Diphosphate + GDP-mannose (R00885, EC 2.7.7.13). Catalysed by mannose-1-phosphate guanylyltransferase: AXE80_01010.

Reaction sequence 2:
1) alpha-D-Galactose => alpha-D-Galactose 1-phosphate. ATP + alpha-D-Galactose <=> ADP + alpha-D-Galactose 1-phosphate (R01092, EC 2.7.1.6). Catalysed by galactokinase: AXE80_12655.
2) alpha-D-Galactose 1-phosphate <=> UDP-alpha-D-galactose. UDP-glucose + alpha-D-Galactose 1-phosphate <=> D-Glucose 1-phosphate + UDP-alpha-D-galactose (R00955, EC 2.7.7.12). Catalysed by UDPglucose--hexose-1-phosphate uridylyltransferase: AXE80_12650.

Reaction sequence 3:
1) UDP-glucose => UDP-glucuronate. UDP-glucose + H2O + 2 NAD+ <=> UDP-glucuronate + 2 NADH + 2 H+ (R00286, EC 1.1.1.22). Catalysed by UDPglucose 6-dehydrogenase: AXE80_01035.
2) UDP-glucuronate <=> UDP-D-galacturonate (R01385, EC 5.1.3.6). Catalysed by UDP-glucuronate 4-epimerase: AXE80_01005.

Reaction sequence 4 (genes listed for only part of it):
1) D-Fructose 6-phosphate => D-Glucosamine 6-phosphate. L-Glutamine + D-Fructose 6-phosphate <=> L-Glutamate + D-Glucosamine 6-phosphate (R00768, EC 2.6.1.16). Catalysed by glutamine---fructose-6-phosphate transaminase (isomerizing): AXE80_05420.
2) D-Glucosamine 6-phosphate <=> alpha-D-Glucosamine 1-phosphate. Reaction R02060. No gene is listed for this step.
3) alpha-D-Glucosamine 1-phosphate => N-Acetyl-alpha-D-glucosamine 1-phosphate. Reaction R05332. No gene is listed for this step.
4) N-Acetyl-alpha-D-glucosamine 1-phosphate => UDP-N-acetyl-alpha-D-glucosamine. Reaction R00416. No gene is listed for this step.
5) UDP-N-acetyl-alpha-D-glucosamine => UDP-N-acetyl-3-(1-carboxyvinyl)-D-glucosamine. Phosphoenolpyruvate + UDP-N-acetyl-alpha-D-glucosamine <=> UDP-N-acetyl-3-(1-carboxyvinyl)-D-glucosamine + Orthophosphate (R00660, EC 2.5.1.7). Catalysed by UDP-N-acetylglucosamine 1-carboxyvinyltransferase: AXE80_10240.
6) UDP-N-acetyl-3-(1-carboxyvinyl)-D-glucosamine => UDP-N-acetylmuramate. UDP-N-acetylmuramate + NAD+ <=> UDP-N-acetyl-3-(1-carboxyvinyl)-D-glucosamine + NADH + H+ (R03191, EC 1.3.1.98). Catalysed by UDP-N-acetylmuramate dehydrogenase: AXE80_05255. Alternatively: UDP-N-acetylmuramate + NADP+ <=> UDP-N-acetyl-3-(1-carboxyvinyl)-D-glucosamine + NADPH + H+ (R03192, EC 1.3.1.98). Catalysed by UDP-N-acetylmuramate dehydrogenase: AXE80_05255.

Reaction sequence 5 (genes listed for only part of it):
1) alpha-D-Glucose => alpha-D-Glucose 6-phosphate. ATP + alpha-D-Glucose <=> ADP + alpha-D-Glucose 6-phosphate (R01786, EC 2.7.1.2). Catalysed by glucokinase: AXE80_02540.
2) alpha-D-Glucose 6-phosphate <=> D-Glucose 1-phosphate. D-Glucose 1-phosphate <=> alpha-D-Glucose 6-phosphate (R00959, EC 5.4.2.2). Catalysed by phosphoglucomutase: AXE80_10690.
3) D-Glucose 1-phosphate <=> UDP-glucose. Reaction R00289. No gene is listed for this step.

Further reactions:
- 1,6-Anhydro-N-acetyl-beta-muramate => N-Acetylmuramic acid 6-phosphate. ATP + 1,6-Anhydro-N-acetyl-beta-muramate + H2O <=> ADP + N-Acetylmuramic acid 6-phosphate (R12755, EC 2.7.1.170). Catalysed by anhydro-N-acetylmuramic acid kinase: AXE80_00975.
- UDP-glucose <=> UDP-alpha-D-galactose (R00291, EC 5.1.3.2). Catalysed by UDP-glucose 4-epimerase: AXE80_09955.
- UDP-N-acetyl-alpha-D-glucosamine <=> UDP-N-acetyl-D-mannosamine (R00420, EC 5.1.3.14). Catalysed by UDP-N-acetylglucosamine 2-epimerase (non-hydrolysing): AXE80_01045, AXE80_08425.
- Chitobiose => N-Acetyl-D-glucosamine. Chitobiose + H2O <=> 2 N-Acetyl-D-glucosamine (R00022, EC 3.2.1.52). Catalysed by beta-N-acetylhexosaminidase: AXE80_08265.
- N-Acetylmuramic acid 6-phosphate <=> N-Acetyl-D-glucosamine 6-phosphate. (R)-Lactate + N-Acetyl-D-glucosamine 6-phosphate <=> N-Acetylmuramic acid 6-phosphate + H2O (R08555, EC 4.2.1.126). Catalysed by N-acetylmuramic acid 6-phosphate etherase: AXE80_05030.
- alpha-D-Glucose 6-phosphate <=> beta-D-Fructose 6-phosphate (R02740, EC 5.3.1.9). Catalysed by glucose-6-phosphate isomerase: pgi (AXE80_13145).
- alpha-D-Glucose 6-phosphate <=> D-Fructose 6-phosphate (R13199, EC 5.3.1.9). Catalysed by glucose-6-phosphate isomerase: pgi.
- D-Glucose 1-phosphate <=> ADP-glucose. ATP + D-Glucose 1-phosphate <=> Diphosphate + ADP-glucose (R00948, EC 2.7.7.27). Catalysed by glucose-1-phosphate adenylyltransferase: glgC (AXE80_00835).
- D-Glucose 1-phosphate => dTDP-glucose. dTTP + D-Glucose 1-phosphate <=> Diphosphate + dTDP-glucose (R02328, EC 2.7.7.24). Catalysed by glucose-1-phosphate thymidylyltransferase: AXE80_11315.
- 1,4-beta-D-Xylan => D-Xylose. D-Xylose + 1,4-beta-D-Xylan <=> 1,4-beta-D-Xylan + H2O (R01433, EC 3.2.1.37). Catalysed by xylan 1,4-beta-xylosidase: AXE80_03445, AXE80_03605, AXE80_06045.
- D-Fructose => D-Fructose 6-phosphate. ATP + D-Fructose <=> ADP + D-Fructose 6-phosphate (R00760, EC 2.7.1.4). Catalysed by fructokinase: AXE80_04870, AXE80_06675, AXE80_06695.

This pathway is Amino sugar and nucleotide sugar metabolism - Wenyingzhuangia fucanilytica.
KEGG pathway wfu00520
Class: Metabolism > Glycan biosynthesis and metabolism

Modules complete in this genome:
- UDP-Gal biosynthesis, Gal => UDP-Gal (M00554)
- UDP-GlcA/GalA biosynthesis, UDP-Glc => UDP-GlcA => UDP-GalA (M00999)
- GDP-Man biosynthesis, Fru-6P => GDP-Man (M01000)
